Phosphatidylethanolamine biosynthesis in Candidatus Babela massiliensis

Class: Phospholipid metabolism. Proteins placed by automatic annotation (unreviewed entries).

Sub-pathway: phosphatidylethanolamine from CDP-diacylglycerol
Step 2 of 2: phosphatidylserine decarboxylase (EC 4.1.1.65). Genes: psd (BABL1_gene_750, V6DHK8)
  a 1,2-diacyl-sn-glycero-3-phospho-L-serine + H(+) = a 1,2-diacyl-sn-glycero-3-phosphoethanolamine + CO2 [RHEA:20828]
